# Nutrient uptake > metal homeostasis > reduction-based strategy uptake > metal ion-chelate reductase (FRO)

Organism: Punica granatum
Source: MapMan bin assignment (PLAZA 5.0)

Genes assigned to this bin (10):
PGR042G0566, PGR042G0592, PGR042G0937, PGR042G3318, PGR044G2752, PGR102G1669, PGR142G1709, PGR142G2562, PGR142G2765, PGR142G3572

Identifier: 25.4.1.1
Parent bin: Nutrient uptake > metal homeostasis > reduction-based strategy uptake
